A KEGG organism pathway
Organism: Orrella daihaiensis (Prokaryotes > Bacteria > Betaproteobacteria > Orrella)
Derived from the reference map by orthology, which does not show that the pathway is active here.
Only part of this genome's gene assignments is listed here.

[Reactions]
  L-Glutamate => L-Glutamyl 5-phosphate. ATP + L-Glutamate <=> ADP + L-Glutamyl 5-phosphate (R00239, EC 2.7.2.11). Catalysed by glutamate 5-kinase: DHf2319_01785.
  L-Glutamyl 5-phosphate => L-Glutamate 5-semialdehyde. L-Glutamate 5-semialdehyde + Orthophosphate + NADP+ <=> L-Glutamyl 5-phosphate + NADPH + H+ (R03313, EC 1.2.1.41). Catalysed by glutamate-5-semialdehyde dehydrogenase: DHf2319_08665.

This pathway is Carbapenem biosynthesis - Orrella daihaiensis.
KEGG pathway odh00332
Class: Metabolism > Biosynthesis of other secondary metabolites
